Organism: Thiopseudomonas alkaliphila. Proteins placed by automatic annotation (unreviewed entries).

Sub-pathway: 7,8-dihydroneopterin triphosphate from GTP
Step 1 of 1: GTP cyclohydrolase I (EC 3.5.4.16). Genes: folE (AKN88_08115, A0A0K1XEX9)
  GTP + H2O = 7,8-dihydroneopterin 3'-triphosphate + formate + H(+) [RHEA:17473]

Pathway: 7,8-dihydroneopterin triphosphate biosynthesis (cofactor biosynthesis) in Thiopseudomonas alkaliphila.
